Organism: Desulfuromonas soudanensis WTL, genome GCF_001278055.1 (Thermodesulfobacteriota); 8 of 10 orthologous groups of one pathway present.

- ThrA, Homoserine dehydrogenase (COG0460; EC 1.1.1.3): DSOUD_RS09885 (WP_053550853.1, 437 aa)
  (1) L-homoserine + NAD(+) = L-aspartate 4-semialdehyde + NADH + H(+). (2) L-homoserine + NADP(+) = L-aspartate 4-semialdehyde + NADPH + H(+)
- MetC, Cystathionine gamma-synthase (COG0626; EC 2.5.1.48): DSOUD_RS15755 (WP_157671895.1, 383 aa), DSOUD_RS15780 (WP_053551910.1, 381 aa)
  O-succinyl-L-homoserine + L-cysteine = L,L-cystathionine + succinate + H(+)
- MET2, Homoserine O-acetyltransferase (COG2021; EC 2.3.1.31): DSOUD_RS15785 (WP_053551911.1, 370 aa)
  L-homoserine + acetyl-CoA = O-acetyl-L-homoserine + CoA
- MET17, O-acetylhomoserine sulfhydrylase (COG2873; EC 2.5.1.49): DSOUD_RS09860 (WP_053550849.1, 429 aa)
  O-acetyl-L-homoserine + methanethiol = L-methionine + acetate + H(+)
- MetH1, Methionine synthase I (cobalamin-dependent), methyltransferase domain (COG0646; EC 2.1.1.13): DSOUD_RS03220 (WP_053549652.1, 802 aa), DSOUD_RS16810 (WP_053552092.1, 615 aa)
  (6S)-5-methyl-5,6,7,8-tetrahydrofolate + L-homocysteine = (6S)-5,6,7,8-tetrahydrofolate + L-methionine
- MetH2, Methionine synthase I, cobalamin-binding domain (COG1410; EC 2.1.1.13): DSOUD_RS03220 (WP_053549652.1, 802 aa)
  (6S)-5-methyl-5,6,7,8-tetrahydrofolate + L-homocysteine = (6S)-5,6,7,8-tetrahydrofolate + L-methionine
- MetK, S-adenosylmethionine synthetase (COG0192; EC 2.5.1.6): DSOUD_RS06460 (WP_053550239.1, 389 aa)
  L-methionine + ATP + H2O = S-adenosyl-L-methionine + phosphate + diphosphate
- MetK2, Archaeal S-adenosylmethionine synthetase (COG1812; EC 2.5.1.6): DSOUD_RS09980 (WP_053550871.1, 197 aa)
  L-methionine + ATP + H2O = S-adenosyl-L-methionine + phosphate + diphosphate
Not found in this genome: MetA (COG1897), MetE (COG0620)

Pathway or system: Methionine biosynthesis.
